# RNA biosynthesis > transcriptional regulation > C2C2 transcription factor superfamily > transcription factor (BBX-CO)

Organism: Punica granatum
Source: MapMan bin assignment (PLAZA 5.0)

Genes assigned to this bin (14):
- PGR031G1987
- PGR119G0346
- PGR119G1468
- PGR142G0166
- PGR004G2821
- PGR083G0349
- PGR102G0687
- PGR057G0006
- PGR102G2808
- PGR001G0001
- PGR044G0738
- PGR031G1305
- PGR142G2031
- PGR083G2831

Identifier: 15.5.1.2
Parent bin: RNA biosynthesis > transcriptional regulation > C2C2 transcription factor superfamily
